One subsystem of EMBL GEMs Acinetobacter ursingii DSM 16037 CIP 107286, a genome-scale metabolic model of Acinetobacter ursingii DSM 16037 CIP 107286: 187 reactions and 80 genes (part 2 of 2).
The model file names no subsystems; reactions are grouped by the subsystem or pathway that their identifiers have in BiGG, VMH, KEGG or MetaCyc, so a group may be only a fragment of its pathway.

103. D-Malate transport via proton symport (2 H) (periplasm)
   2 H+ [periplasm] + D-Malate [periplasm] -> 2 H+ [cytosol] + D-Malate [cytosol]
   Genes: WP_004989747.1

104. Malate transport via proton symport (2 H) (periplasm)
   2 H+ [periplasm] + L-Malate [periplasm] -> 2 H+ [cytosol] + L-Malate [cytosol]
   Genes: WP_004989747.1

105. D-mannose transport via PEP:Pyr PTS (periplasm)
   Phosphoenolpyruvate [cytosol] + D-Mannose [periplasm] -> D-Mannose 6-phosphate [cytosol] + Pyruvate [cytosol]

106. Melibiose transport in via antiport (periplasm)
   Melibiose [cytosol] + H+ [periplasm] -> H+ [cytosol] + Melibiose [periplasm]
   Genes: WP_004985605.1

107. Methanol reversible transport via diffusion (periplasm)
   Methanol [periplasm] <-> Methanol [cytosol]
   Genes: none (spontaneous)

108. L-methionine transport via ABC system (periplasm)
   ATP [cytosol] + H2O [cytosol] + L-Methionine [periplasm] -> ADP [cytosol] + H+ [cytosol] + L-Methionine [cytosol] + Phosphate [cytosol]
   Genes: (WP_004989347.1 and WP_004989555.1) or (WP_004989347.1 and WP_004989549.1 and WP_004989555.1)

109. S-methylmethionine permease (periplasm)
   H+ [periplasm] + S-Methyl-L-methionine [periplasm] -> H+ [cytosol] + S-Methyl-L-methionine [cytosol]
   Genes: WP_004986870.1

110. Methanesulfonate transport via ABC system (periplasm)
   ATP [cytosol] + H2O [cytosol] + Methanesulfonate [periplasm] -> ADP [cytosol] + H+ [cytosol] + Methanesulfonate [cytosol] + Phosphate [cytosol]
   Genes: (WP_004986815.1 and WP_004986818.1 and WP_004986820.1) or (WP_004988835.1 and WP_004988837.1 and WP_004988838.1) or (WP_004988837.1 and WP_004988838.1 and WP_010588878.1)

111. Nitrogen exchange, diffusion (periplasm)
   Nitrogen [periplasm] <-> Nitrogen [cytosol]

112. Nicotinic acid uptake (periplasm)
   Nicotinate [periplasm] -> Nicotinate [cytosol]

113. Ammonium transport out via K+ antiport (periplasm)
   Potassium [cytosol] + Ammonium [periplasm] -> Ammonium [cytosol] + Potassium [periplasm]
   Genes: WP_004990403.1

114. NMN permease (periplasm)
   NMN [periplasm] -> NMN [cytosol]
   Genes: WP_004990296.1

115. Oxaloacetate transport via proton symport 2 H  periplasm
   2 H+ [periplasm] + Oxaloacetate [periplasm] -> 2 H+ [cytosol] + Oxaloacetate [cytosol]
   Genes: WP_004989747.1 or WP_010588684.1

116. Orotate transport via proton symport (2 H) (periplasm)
   2 H+ [periplasm] + Orotate [periplasm] -> 2 H+ [cytosol] + Orotate [cytosol]
   Genes: WP_004989747.1

117. Oxalate:Formate antiporter (periplasm)
   Formate [cytosol] + Oxalate [periplasm] <-> Oxalate [cytosol] + Formate [periplasm]

118. Phosphatidate transport via ABC system (n-C12:0, periplasm)
   ATP [cytosol] + H2O [cytosol] + 1,2-didodecanoyl-sn-glycerol 3-phosphate [cytosol] -> ADP [cytosol] + H+ [cytosol] + Phosphate [cytosol] + 1,2-didodecanoyl-sn-glycerol 3-phosphate [periplasm]
   Genes: WP_004987767.1

119. Phosphatidate transport via ABC system (n-C14:0, periplasm)
   ATP [cytosol] + H2O [cytosol] + 1,2-ditetradecanoyl-sn-glycerol 3-phosphate [cytosol] -> ADP [cytosol] + H+ [cytosol] + Phosphate [cytosol] + 1,2-ditetradecanoyl-sn-glycerol 3-phosphate [periplasm]
   Genes: WP_004987767.1

120. Phosphatidate transport via ABC system (n-C14:1, periplasm)
   ATP [cytosol] + H2O [cytosol] + 1,2-ditetradec-7-enoyl-sn-glycerol 3-phosphate [cytosol] -> ADP [cytosol] + H+ [cytosol] + Phosphate [cytosol] + 1,2-ditetradec-7-enoyl-sn-glycerol 3-phosphate [periplasm]
   Genes: WP_004987767.1

121. Phosphatidate transport via ABC system (n-C16:0, periplasm)
   ATP [cytosol] + H2O [cytosol] + 1,2-dihexadecanoyl-sn-glycerol 3-phosphate [cytosol] -> ADP [cytosol] + H+ [cytosol] + Phosphate [cytosol] + 1,2-dihexadecanoyl-sn-glycerol 3-phosphate [periplasm]
   Genes: WP_004987767.1

122. Phosphatidate transport via ABC system (n-C16:1, periplasm)
   ATP [cytosol] + H2O [cytosol] + 1,2-dihexadec-9-enoyl-sn-glycerol 3-phosphate [cytosol] -> ADP [cytosol] + H+ [cytosol] + Phosphate [cytosol] + 1,2-dihexadec-9-enoyl-sn-glycerol 3-phosphate [periplasm]
   Genes: WP_004987767.1

123. Phosphatidate transport via ABC system (n-C18:0, periplasm)
   ATP [cytosol] + H2O [cytosol] + 1,2-dioctadecanoyl-sn-glycerol 3-phosphate [cytosol] -> ADP [cytosol] + H+ [cytosol] + Phosphate [cytosol] + 1,2-dioctadecanoyl-sn-glycerol 3-phosphate [periplasm]
   Genes: WP_004987767.1

124. Phosphatidate transport via ABC system (n-C18:1, periplasm)
   ATP [cytosol] + H2O [cytosol] + 1,2-dioctadec-11-enoyl-sn-glycerol 3-phosphate [cytosol] -> ADP [cytosol] + H+ [cytosol] + Phosphate [cytosol] + 1,2-dioctadec-11-enoyl-sn-glycerol 3-phosphate [periplasm]
   Genes: WP_004987767.1

125. Phenylacetic acid transport via sodium symport MSF
   Sodium [periplasm] + Phenylacetic acid [periplasm] <-> Sodium [cytosol] + Phenylacetic acid [cytosol]
   Genes: WP_010588677.1

126. Phosphatidylethanolamine transport via ABC system (n-C12:0, periplasm)
   ATP [cytosol] + H2O [cytosol] + Phosphatidylethanolamine (didodecanoyl, n-C12:0) [cytosol] -> ADP [cytosol] + H+ [cytosol] + Phosphate [cytosol] + Phosphatidylethanolamine (didodecanoyl, n-C12:0) [periplasm]
   Genes: WP_004987767.1 or WP_004989457.1

127. Phosphatidylethanolamine transport via ABC system (n-C14:0, periplasm)
   ATP [cytosol] + H2O [cytosol] + Phosphatidylethanolamine (ditetradecanoyl, n-C14:0) [cytosol] -> ADP [cytosol] + H+ [cytosol] + Phosphate [cytosol] + Phosphatidylethanolamine (ditetradecanoyl, n-C14:0) [periplasm]
   Genes: WP_004987767.1

128. Phosphatidylethanolamine transport via ABC system (n-C14:1, periplasm)
   ATP [cytosol] + H2O [cytosol] + Phosphatidylethanolamine (ditetradec-7-enoyl, n-C14:1) [cytosol] -> ADP [cytosol] + H+ [cytosol] + Phosphate [cytosol] + Phosphatidylethanolamine (ditetradec-7-enoyl, n-C14:1) [periplasm]
   Genes: WP_004987767.1

129. Phosphatidylethanolamine transport via ABC system (n-C16:0, periplasm)
   ATP [cytosol] + H2O [cytosol] + Phosphatidylethanolamine (dihexadecanoyl, n-C16:0) [cytosol] -> ADP [cytosol] + H+ [cytosol] + Phosphate [cytosol] + Phosphatidylethanolamine (dihexadecanoyl, n-C16:0) [periplasm]
   Genes: WP_004987767.1 or WP_004989457.1

130. Phosphatidylethanolamine transport via ABC system (n-C16:1, periplasm)
   ATP [cytosol] + H2O [cytosol] + Phosphatidylethanolamine (dihexadec-9enoyl, n-C16:1) [cytosol] -> ADP [cytosol] + H+ [cytosol] + Phosphate [cytosol] + Phosphatidylethanolamine (dihexadec-9enoyl, n-C16:1) [periplasm]
   Genes: WP_004987767.1 or WP_004989457.1

131. Phosphatidylethanolamine transport via ABC system (n-C18:0, periplasm)
   ATP [cytosol] + H2O [cytosol] + Phosphatidylethanolamine (dioctadecanoyl, n-C18:0) [cytosol] -> ADP [cytosol] + H+ [cytosol] + Phosphate [cytosol] + Phosphatidylethanolamine (dioctadecanoyl, n-C18:0) [periplasm]
   Genes: WP_004987767.1 or WP_004989457.1

132. Phosphatidylethanolamine transport via ABC system (n-C18:1, periplasm)
   ATP [cytosol] + H2O [cytosol] + Phosphatidylethanolamine (dioctadec-11-enoyl, n-C18:1) [cytosol] -> ADP [cytosol] + H+ [cytosol] + Phosphate [cytosol] + Phosphatidylethanolamine (dioctadec-11-enoyl, n-C18:1) [periplasm]
   Genes: WP_004987767.1 or WP_004989457.1

133. Phosphatidylglycerol transport via ABC system (n-C12:0, periplasm)
   ATP [cytosol] + H2O [cytosol] + Phosphatidylglycerol (didodecanoyl, n-C12:0) [cytosol] -> ADP [cytosol] + H+ [cytosol] + Phosphate [cytosol] + Phosphatidylglycerol (didodecanoyl, n-C12:0) [periplasm]
   Genes: WP_004987767.1

134. Phosphatidylglycerol transport via ABC system (n-C14:0, periplasm)
   ATP [cytosol] + H2O [cytosol] + Phosphatidylglycerol (ditetradecanoyl, n-C14:0) [cytosol] -> ADP [cytosol] + H+ [cytosol] + Phosphate [cytosol] + Phosphatidylglycerol (ditetradecanoyl, n-C14:0) [periplasm]
   Genes: WP_004987767.1

135. Phosphatidylglycerol transport via ABC system (n-C14:1, periplasm)
   ATP [cytosol] + H2O [cytosol] + Phosphatidylglycerol (ditetradec-7-enoyl, n-C14:1) [cytosol] -> ADP [cytosol] + H+ [cytosol] + Phosphate [cytosol] + Phosphatidylglycerol (ditetradec-7-enoyl, n-C14:1) [periplasm]
   Genes: WP_004987767.1

136. Phosphatidylglycerol transport via ABC system (n-C16:0, periplasm)
   ATP [cytosol] + H2O [cytosol] + Phosphatidylglycerol (dihexadecanoyl, n-C16:0) [cytosol] -> ADP [cytosol] + H+ [cytosol] + Phosphate [cytosol] + Phosphatidylglycerol (dihexadecanoyl, n-C16:0) [periplasm]
   Genes: WP_004987767.1

137. Phosphatidylglycerol transport via ABC system (n-C16:1, periplasm)
   ATP [cytosol] + H2O [cytosol] + Phosphatidylglycerol (dihexadec-9-enoyl, n-C16:1) [cytosol] -> ADP [cytosol] + H+ [cytosol] + Phosphate [cytosol] + Phosphatidylglycerol (dihexadec-9-enoyl, n-C16:1) [periplasm]
   Genes: WP_004987767.1

138. Phosphatidylglycerol transport via ABC system (n-C18:0, periplasm)
   ATP [cytosol] + H2O [cytosol] + Phosphatidylglycerol (dioctadecanoyl, n-C18:0) [cytosol] -> ADP [cytosol] + H+ [cytosol] + Phosphate [cytosol] + Phosphatidylglycerol (dioctadecanoyl, n-C18:0) [periplasm]
   Genes: WP_004987767.1

139. Phosphatidylglycerol transport via ABC system (n-C18:1, periplasm)
   ATP [cytosol] + H2O [cytosol] + Phosphatidylglycerol (dioctadec-11-enoyl, n-C18:1) [cytosol] -> ADP [cytosol] + H+ [cytosol] + Phosphate [cytosol] + Phosphatidylglycerol (dioctadec-11-enoyl, n-C18:1) [periplasm]
   Genes: WP_004987767.1

140. Phosphatidylglycerophosphate transport via ABC system (n-C12:0, periplasm)
   ATP [cytosol] + H2O [cytosol] + Phosphatidylglycerophosphate (didodecanoyl, n-C12:0) [cytosol] -> ADP [cytosol] + H+ [cytosol] + Phosphate [cytosol] + Phosphatidylglycerophosphate (didodecanoyl, n-C12:0) [periplasm]
   Genes: WP_004987767.1 or WP_004989457.1

141. Phosphatidylglycerophosphate transport via ABC system (n-C14:0, periplasm)
   ATP [cytosol] + H2O [cytosol] + Phosphatidylglycerophosphate (ditetradecanoyl, n-C14:0) [cytosol] -> ADP [cytosol] + H+ [cytosol] + Phosphate [cytosol] + Phosphatidylglycerophosphate (ditetradecanoyl, n-C14:0) [periplasm]
   Genes: WP_004987767.1

142. Phosphatidylglycerophosphate transport via ABC system (n-C14:1, periplasm)
   ATP [cytosol] + H2O [cytosol] + Phosphatidylglycerophosphate (ditetradec-7-enoyl, n-C14:1) [cytosol] -> ADP [cytosol] + H+ [cytosol] + Phosphate [cytosol] + Phosphatidylglycerophosphate (ditetradec-7-enoyl, n-C14:1) [periplasm]
   Genes: WP_004987767.1

143. Phosphatidylglycerophosphate transport via ABC system (n-C16:0, periplasm)
   ATP [cytosol] + H2O [cytosol] + Phosphatidylglycerophosphate (dihexadecanoyl, n-C16:0) [cytosol] -> ADP [cytosol] + H+ [cytosol] + Phosphate [cytosol] + Phosphatidylglycerophosphate (dihexadecanoyl, n-C16:0) [periplasm]
   Genes: WP_004987767.1 or WP_004989457.1

144. Phosphatidylglycerophosphate transport via ABC system (n-C16:1, periplasm)
   ATP [cytosol] + H2O [cytosol] + Phosphatidylglycerophosphate (dihexadec-9-enoyl, n-C16:1) [cytosol] -> ADP [cytosol] + H+ [cytosol] + Phosphate [cytosol] + Phosphatidylglycerophosphate (dihexadec-9-enoyl, n-C16:1) [periplasm]
   Genes: WP_004987767.1 or WP_004989457.1

145. Phosphatidylglycerophosphate transport via ABC system (n-C18:0, periplasm)
   ATP [cytosol] + H2O [cytosol] + Phosphatidylglycerophosphate (dioctadecanoyl, n-C18:0) [cytosol] -> ADP [cytosol] + H+ [cytosol] + Phosphate [cytosol] + Phosphatidylglycerophosphate (dioctadecanoyl, n-C18:0) [periplasm]
   Genes: WP_004987767.1 or WP_004989457.1

146. Phosphatidylglycerophosphate transport via ABC system (n-C18:1, periplasm)
   ATP [cytosol] + H2O [cytosol] + Phosphatidylglycerophosphate (dioctadec-11-enoyl, n-C18:1) [cytosol] -> ADP [cytosol] + H+ [cytosol] + Phosphate [cytosol] + Phosphatidylglycerophosphate (dioctadec-11-enoyl, n-C18:1) [periplasm]
   Genes: WP_004987767.1 or WP_004989457.1

147. L-phenylalanine reversible transport via proton symport (periplasm)
   H+ [periplasm] + L-Phenylalanine [periplasm] <-> H+ [cytosol] + L-Phenylalanine [cytosol]
   Genes: WP_004987003.1 or WP_004990073.1 or WP_004990438.1

148. Phosphate transport in via three Na+ symporter (periplasm)
   3 Sodium [periplasm] + Phosphate [periplasm] -> 3 Sodium [cytosol] + Phosphate [cytosol]
   Genes: WP_004985732.1

149. Na+/Propionate symporter (periplasm)
   Sodium [periplasm] + Propionate (n-C3:0) [periplasm] -> Sodium [cytosol] + Propionate (n-C3:0) [cytosol]
   Genes: WP_004987912.1

150. Propanol transport in via proton symport (periplasm)
   H+ [periplasm] + 1-Propanol [periplasm] -> H+ [cytosol] + 1-Propanol [cytosol]

151. 3-phenylpropionate transport via proton symport, reversible (periplasm)
   H+ [periplasm] + Phenylpropanoate [periplasm] <-> H+ [cytosol] + Phenylpropanoate [cytosol]
   Genes: WP_004989014.1

152. L-Prolinylglycine (Pro-Gly) transport via ABC system (periplasm)
   ATP [cytosol] + H2O [cytosol] + L-Prolinylglycine [periplasm] -> ADP [cytosol] + H+ [cytosol] + Phosphate [cytosol] + L-Prolinylglycine [cytosol]

153. L-proline reversible transport via proton symport (periplasm)
   H+ [periplasm] + L-Proline [periplasm] <-> H+ [cytosol] + L-Proline [cytosol]
   Genes: WP_004985079.1 or WP_004988297.1 or WP_004990289.1

154. Na+/Proline-L symporter (periplasm)
   Sodium [periplasm] + L-Proline [periplasm] -> Sodium [cytosol] + L-Proline [cytosol]
   Genes: WP_004987912.1

155. Putrescine transport in via proton symport
   H+ [periplasm] + Putrescine [periplasm] -> H+ [cytosol] + Putrescine [cytosol]
   Genes: WP_004990667.1

156. Pyridoxamine import
   Pyridoxamine [periplasm] -> Pyridoxamine [cytosol]

157. Pyridoxine import
   Pyridoxine [periplasm] -> Pyridoxine [cytosol]

158. D-ribose transport via ABC system (periplasm), EC 3.6.3.17
   ATP [cytosol] + H2O [cytosol] + D-Ribose [periplasm] -> ADP [cytosol] + H+ [cytosol] + Phosphate [cytosol] + D-Ribose [cytosol]
   Genes: WP_004985586.1

159. Salmochelin S4 transport via ABC system periplasm
   ATP [cytosol] + H2O [cytosol] + Salmochelin-S4 [cytosol] -> ADP [cytosol] + H+ [cytosol] + Phosphate [cytosol] + Salmochelin-S4 [periplasm]
   Genes: WP_004988692.1 or WP_004992037.1

160. L-serine via sodium symport (periplasm)
   Sodium [periplasm] + L-Serine [periplasm] -> Sodium [cytosol] + L-Serine [cytosol]
   Genes: WP_004987761.1

161. Sulfite transport via ABC system (periplasm)
   ATP [cytosol] + H2O [cytosol] + Sulfite [periplasm] -> ADP [cytosol] + H+ [cytosol] + Phosphate [cytosol] + Sulfite [cytosol]
   Genes: WP_004989876.1 and WP_004989878.1 and WP_004989881.1 and WP_004991779.1

162. Spermidine transport out via proton antiport (periplasm)
   Spermidine [cytosol] + H+ [periplasm] -> H+ [cytosol] + Spermidine [periplasm]
   Genes: WP_004985092.1 and WP_004990578.1

163. Succinate transport via proton symport (2 H) (periplasm)
   2 H+ [periplasm] + Succinate [periplasm] -> 2 H+ [cytosol] + Succinate [cytosol]
   Genes: WP_004989747.1

164. Sucrose transport via PEP:Pyr  (periplasm)
   Phosphoenolpyruvate [cytosol] + Sucrose [periplasm] -> Pyruvate [cytosol] + Sucrose 6-phosphate [cytosol]

165. Sulfoacetate transport via ABC system (periplasm)
   ATP [cytosol] + H2O [cytosol] + Sulfoacetate [periplasm] -> ADP [cytosol] + H+ [cytosol] + Phosphate [cytosol] + Sulfoacetate [cytosol]
   Genes: WP_004988835.1 and WP_004988837.1 and WP_004988838.1

166. T4HCINNM transport via diffusion  periplasm
   Trans 4 Hydroxycinnamate [periplasm] <-> Trans 4 Hydroxycinnamate [cytosol]

167. Taurine transport via ABC system (periplasm), EC 3.6.3.36
   ATP [cytosol] + H2O [cytosol] + Taurine [periplasm] -> ADP [cytosol] + H+ [cytosol] + Phosphate [cytosol] + Taurine [cytosol]
   Genes: (WP_004986815.1 and WP_004986818.1 and WP_004986820.1) or (WP_004988837.1 and WP_004988838.1 and WP_010588878.1)

168. Thiamine transport via ABC system (periplasm)
   ATP [cytosol] + H2O [cytosol] + Thiamin [periplasm] -> ADP [cytosol] + H+ [cytosol] + Phosphate [cytosol] + Thiamin [cytosol]

169. Thymidine transport in via proton symport (periplasm)
   H+ [periplasm] + Thymidine [periplasm] <-> H+ [cytosol] + Thymidine [cytosol]

170. L-tryptophan reversible transport via proton symport (periplasm)
   H+ [periplasm] + L-Tryptophan [periplasm] <-> H+ [cytosol] + L-Tryptophan [cytosol]
   Genes: WP_004987003.1 or WP_004990438.1

171. L-tyrosine reversible transport via proton symport (periplasm)
   H+ [periplasm] + L-Tyrosine [periplasm] <-> H+ [cytosol] + L-Tyrosine [cytosol]
   Genes: WP_004987003.1 or WP_004990073.1 or WP_004990438.1

172. UHBZ1t LPAREN pp RPAREN
   H+ [periplasm] + 4-Hydroxybenzoate [periplasm] <-> 4-Hydroxybenzoate [cytosol] + H+ [cytosol]
   Genes: WP_004987706.1

173. Uracil transport in via proton symport (periplasm)
   H+ [periplasm] + Uracil [periplasm] -> H+ [cytosol] + Uracil [cytosol]
   Genes: WP_004986144.1 or WP_004988840.1

174. Uridine transport in via proton symport (periplasm)
   H+ [periplasm] + Uridine [periplasm] <-> H+ [cytosol] + Uridine [cytosol]

175. L-valine reversible transport via proton symport (periplasm)
   H+ [periplasm] + L-Valine [periplasm] <-> H+ [cytosol] + L-Valine [cytosol]
   Genes: WP_004988989.1

176. Vanillateproton symport transport
   H+ [periplasm] + Vanillate [periplasm] <-> H+ [cytosol] + Vanillate [cytosol]
   Genes: WP_004990793.1

177. Vanillinproton symport transport
   H+ [periplasm] + Vanillin [periplasm] <-> H+ [cytosol] + Vanillin [cytosol]
   Genes: WP_004990793.1

178. Xanthine transport in via proton symport (periplasm)
   H+ [periplasm] + Xanthine [periplasm] -> H+ [cytosol] + Xanthine [cytosol]
   Genes: WP_004992485.1

179. Xanthosine transport via proton symport (periplasm)
   H+ [periplasm] + Xanthosine [periplasm] <-> H+ [cytosol] + Xanthosine [cytosol]

180. Arsenate reversible transport via symport (periplasm)
   H+ [periplasm] + Arsenate [periplasm] <-> Arsenate [cytosol] + H+ [cytosol]

181. Arsenate transporter via sodium antiport (periplasm)
   Arsenate [cytosol] + Sodium [periplasm] -> Sodium [cytosol] + Arsenate [periplasm]
   Genes: WP_004988470.1

182. Chromate transport via ABC system (periplasm)
   ATP [cytosol] + H2O [cytosol] + Chromate [periplasm] -> ADP [cytosol] + H+ [cytosol] + Phosphate [cytosol] + Chromate [cytosol]
   Genes: WP_004989876.1 and WP_004989878.1 and WP_004989881.1 and WP_004991779.1

183. Chromate transport out via proton antiport (cytoplasm to periplasm)
   H+ [periplasm] + Chromate [cytosol] -> H+ [cytosol] + Chromate [periplasm]
   Genes: WP_004988452.1 and WP_026039864.1

184. L-lysine transport in via proton symport (periplasm)
   H+ [periplasm] + L-Lysine [periplasm] -> H+ [cytosol] + L-Lysine [cytosol]
   Genes: WP_004992483.1

185. L-lysine transport out via proton antiport (cytoplasm to periplasm)
   L-Lysine [cytosol] + H+ [periplasm] -> H+ [cytosol] + L-Lysine [periplasm]
   Genes: WP_004991541.1

186. L-threonine efflux transport via proton antiport (periplasm)
   L-Threonine [cytosol] + H+ [periplasm] -> H+ [cytosol] + L-Threonine [periplasm]
   Genes: WP_004991026.1 or WP_010588684.1

187. L-threonine  via sodium symport (periplasm)
   Sodium [periplasm] + L-Threonine [periplasm] -> Sodium [cytosol] + L-Threonine [cytosol]
   Genes: WP_004987761.1

Subsystem: Transport, Inner Membrane